# RNA processing > organelle machinery > pre-mRNA splicing > mitochondrial RNA splicing > group-II intron splicing > trans-splicing factor (OTP43)

Organism: Schrenkiella parvula
Source: MapMan bin assignment (PLAZA 5.0)

Genes assigned to this bin (1):
- Sp5g30040

Identifier: 16.11.4.2.1.6
Parent bin: RNA processing > organelle machinery > pre-mRNA splicing > mitochondrial RNA splicing > group-II intron splicing
